# Flagellar assembly - Dyadobacter pollutisoli
KEGG pathway dpf02040
Organism: Dyadobacter pollutisoli (Prokaryotes > Bacteria > Bacteroidota > Dyadobacter)
Projected from a reference pathway through KEGG orthologs, so not all of it need apply to this organism.
Class: Cellular Processes > Cell motility

## Genes
* ON006_09870: sigma-70 family RNA polymerase sigma factor [K03086]
* rpoN (ON006_31795): RNA polymerase factor sigma-54 [K03092]
